Organism: Bradyrhizobium hipponense. Proteins placed by automatic annotation (unreviewed entries).

Member: aldose 1-epimerase (EC 5.1.3.3). Genes: FXV83_05130 (A0A5S4YTJ6)
  alpha-D-glucose = beta-D-glucose [RHEA:10264]

Pathway: hexose metabolism (carbohydrate metabolism) in Bradyrhizobium hipponense.
